Organism: Mus musculus (translated from human by orthology)

Regulation collected from pathway and interaction resources:
Binding partners, no direction known: Cdk5rap3 [HINT, IntAct, SPIKE; PMID 17353931, 33961781, 37595036, 38383785, 38383789, 17145710]; Ufl1 [BioGRID, HINT, IntAct; PMID 32160526, 32545848, 33961781, 37595036, 38383785, 38383789]

Target: Ddrgk1
Identifier: Q80WW9
Protein name: DDRGK domain-containing protein 1